One subsystem of EMBL GEMs bacterium MS4, a genome-scale metabolic model of bacterium MS4: 49 reactions and 16 genes.
The model file names no subsystems; reactions are grouped by the subsystem or pathway that their identifiers have in BiGG, VMH, KEGG or MetaCyc, so a group may be only a fragment of its pathway.

1. Acyl-CoA dehydrogenase (butanoyl-CoA), EC 1.3.99.3
   Butanoyl-CoA + Flavin adenine dinucleotide oxidized <=> Crotonoyl-CoA + Flavin adenine dinucleotide reduced  (cytosol)
   Genes: WP_038324084.1

2. 3-hydroxyacyl-CoA dehydratase (3-hydroxybutanoyl-CoA), EC 4.2.1.55
   (S)-3-Hydroxybutanoyl-CoA <=> Crotonoyl-CoA + H2O  (cytosol)
   Genes: WP_038324077.1

3. Acyl-CoA dehydrogenase (hexanoyl-CoA), EC 1.3.99.3
   Flavin adenine dinucleotide oxidized + Hexanoyl-CoA (n-C6:0CoA) <=> Flavin adenine dinucleotide reduced + Trans-Hex-2-enoyl-CoA  (cytosol)
   Genes: WP_038324084.1

4. 3-hydroxyacyl-CoA dehydratase (3-hydroxyhexanoyl-CoA), EC 4.2.1.74
   (S)-3-Hydroxyhexanoyl-CoA <=> H2O + Trans-Hex-2-enoyl-CoA  (cytosol)
   Genes: WP_038324077.1

5. Acyl-CoA dehydrogenase (octanoyl-CoA), EC 1.3.99.3
   Flavin adenine dinucleotide oxidized + Octanoyl-CoA (n-C8:0CoA) <=> Flavin adenine dinucleotide reduced + Trans-Oct-2-enoyl-CoA  (cytosol)
   Genes: WP_038324084.1

6. 3-hydroxyacyl-CoA dehydratase (3-hydroxyoctanoyl-CoA), EC 4.2.1.74
   (S)-3-Hydroxyoctanoyl-CoA <=> H2O + Trans-Oct-2-enoyl-CoA  (cytosol)
   Genes: WP_038324077.1

7. Acyl-CoA dehydrogenase (dodecanoyl-CoA), EC 1.3.99.3
   Dodecanoyl-CoA (n-C12:0CoA) + Flavin adenine dinucleotide oxidized => Trans-Dodec-2-enoyl-CoA + Flavin adenine dinucleotide reduced  (cytosol)
   Genes: WP_038324084.1

8. 3-hydroxyacyl-CoA dehydratase (3-hydroxydodecanoyl-CoA), EC 4.2.1.74
   (S)-3-Hydroxydodecanoyl-CoA <=> Trans-Dodec-2-enoyl-CoA + H2O  (cytosol)
   Genes: WP_038324077.1

9. Acyl-CoA dehydrogenase (tetradecanoyl-CoA), EC 1.3.99.3
   Flavin adenine dinucleotide oxidized + Tetradecanoyl-CoA (n-C14:0CoA) <=> Flavin adenine dinucleotide reduced + Trans-Tetradec-2-enoyl-CoA  (cytosol)
   Genes: WP_038324084.1

10. 3-cis-2-trans-enoyl-CoA isomerase, EC 5.3.3.8
   Tetradecenoyl-CoA (n-C14:1CoA) <=> Trans-Tetradec-2-enoyl-CoA  (cytosol)
   Genes: WP_038324077.1 or WP_052010548.1

11. 3-hydroxyacyl-CoA dehydratase (3-hydroxytetradecanoyl-CoA), EC 4.2.1.74
   (S)-3-Hydroxytetradecanoyl-CoA <=> H2O + Trans-Tetradec-2-enoyl-CoA  (cytosol)
   Genes: WP_038324077.1

12. Acyl-CoA dehydrogenase (octadecanoyl-CoA)
   Flavin adenine dinucleotide oxidized + Stearoyl-CoA (n-C18:0CoA) <=> Flavin adenine dinucleotide reduced + Trans-Octadec-2-enoyl-CoA  (cytosol)
   Genes: WP_038324084.1

13. 3-cis-2-trans-enoyl-CoA isomerase, EC 5.3.3.8
   Octadecenoyl-CoA (n-C18:1CoA) <=> Trans-Octadec-2-enoyl-CoA  (cytosol)
   Genes: WP_038324077.1 or WP_052010548.1

14. 3-hydroxyacyl-CoA dehydratase (3-hydroxyoctadecanoyl-CoA), EC 4.2.1.134
   (S)-3-Hydroxyoctadecanoyl-CoA <=> H2O + Trans-Octadec-2-enoyl-CoA  (cytosol)
   Genes: WP_038324077.1

15. 3-cis-2-trans-enoyl-CoA isomerase, EC 5.3.3.8
   Hexadecenoyl-CoA (n-C16:1CoA) <=> Trans-Hexadec-2-enoyl-CoA  (cytosol)
   Genes: WP_038324077.1 or WP_052010548.1

16. Acyl-CoA dehydrogenase (hexadecanoyl-CoA), EC 1.3.99.3
   Flavin adenine dinucleotide oxidized + Palmitoyl-CoA (n-C16:0CoA) <=> Flavin adenine dinucleotide reduced + Trans-Hexadec-2-enoyl-CoA  (cytosol)
   Genes: WP_038324084.1

17. 3-hydroxyacyl-CoA dehydratase (3-hydroxyhexadecanoyl-CoA), EC 4.2.1.74
   (S)-3-Hydroxyhexadecanoyl-CoA <=> H2O + Trans-Hexadec-2-enoyl-CoA  (cytosol)
   Genes: WP_038324077.1

18. Acetyl-CoA C-acetyltransferase, EC 2.3.1.9
   2 Acetyl-CoA <=> Acetoacetyl-CoA + Coenzyme A  (cytosol)
   Genes: WP_038322159.1 or WP_038324076.1 or WP_038325664.1

19. 3-hydroxyacyl-CoA dehydrogenase (acetoacetyl-CoA), EC 1.1.1.35
   Acetoacetyl-CoA + H+ + Nicotinamide adenine dinucleotide - reduced <=> (S)-3-Hydroxybutanoyl-CoA + Nicotinamide adenine dinucleotide  (cytosol)
   Genes: WP_038322265.1 or WP_038324083.1

20. 3-hydroxyacyl-CoA dehydrogenase (acetoacetyl-CoA), EC 1.1.1.35
   (S)-3-Hydroxybutanoyl-CoA + Nicotinamide adenine dinucleotide => Acetoacetyl-CoA + H+ + Nicotinamide adenine dinucleotide - reduced  (cytosol)
   Genes: WP_052010548.1

21. Acetyl-CoA C-acyltransferase (butanoyl-CoA) (r), EC 2.3.1.9
   Acetyl-CoA + Butanoyl-CoA <=> 3-Oxohexanoyl-CoA + Coenzyme A  (cytosol)
   Genes: WP_038322159.1 or WP_038324076.1

22. 3-hydroxyacyl-CoA dehydrogenase (3-oxohexanoyl-CoA), EC 1.1.1.35
   3-Oxohexanoyl-CoA + H+ + Nicotinamide adenine dinucleotide - reduced <=> (S)-3-Hydroxyhexanoyl-CoA + Nicotinamide adenine dinucleotide  (cytosol)
   Genes: WP_038322265.1 or WP_038324083.1

23. 3-hydroxyacyl-CoA dehydrogenase (3-oxohexanoyl-CoA), EC 1.1.1.35
   (S)-3-Hydroxyhexanoyl-CoA + Nicotinamide adenine dinucleotide => 3-Oxohexanoyl-CoA + H+ + Nicotinamide adenine dinucleotide - reduced  (cytosol)
   Genes: WP_052010548.1

24. Acetyl-CoA C-acyltransferase (hexanoyl-CoA) (r), EC 2.3.1.9
   Acetyl-CoA + Hexanoyl-CoA (n-C6:0CoA) <=> 3-Oxooctanoyl-CoA + Coenzyme A  (cytosol)
   Genes: WP_038322159.1 or WP_038324076.1

25. 3-hydroxyacyl-CoA dehydrogenase (3-oxooctanoyl-CoA), EC 1.1.1.35
   3-Oxooctanoyl-CoA + H+ + Nicotinamide adenine dinucleotide - reduced <=> (S)-3-Hydroxyoctanoyl-CoA + Nicotinamide adenine dinucleotide  (cytosol)
   Genes: WP_038322265.1 or WP_038324083.1

26. 3-hydroxyacyl-CoA dehydrogenase (3-oxooctanoyl-CoA), EC 1.1.1.35
   (S)-3-Hydroxyoctanoyl-CoA + Nicotinamide adenine dinucleotide => 3-Oxooctanoyl-CoA + H+ + Nicotinamide adenine dinucleotide - reduced  (cytosol)
   Genes: WP_052010548.1

27. Acetyl-CoA C-acyltransferase (octanoyl-CoA) (r), EC 2.3.1.9
   Acetyl-CoA + Octanoyl-CoA (n-C8:0CoA) <=> 3-Oxodecanoyl-CoA + Coenzyme A  (cytosol)
   Genes: WP_038322159.1 or WP_038324076.1

28. 3-hydroxyacyl-CoA dehydrogenase (3-oxodecanoyl-CoA), EC 1.1.1.35
   3-Oxodecanoyl-CoA + H+ + Nicotinamide adenine dinucleotide - reduced <=> (S)-3-Hydroxydecanoyl-CoA + Nicotinamide adenine dinucleotide  (cytosol)
   Genes: WP_038322265.1 or WP_038324083.1

29. 3-hydroxyacyl-CoA dehydratase (3-hydroxydecanoyl-CoA), EC 4.2.1.74
   (S)-3-Hydroxydecanoyl-CoA <=> Trans-Dec-2-enoyl-CoA + H2O  (cytosol)
   Genes: WP_038324077.1

30. Acyl-CoA dehydrogenase (decanoyl-CoA), EC 1.3.99.3
   Decanoyl-CoA (n-C10:0CoA) + Flavin adenine dinucleotide oxidized <=> Trans-Dec-2-enoyl-CoA + Flavin adenine dinucleotide reduced  (cytosol)
   Genes: WP_038324084.1

31. 3-hydroxyacyl-CoA dehydrogenase (3-oxodecanoyl-CoA), EC 1.1.1.35
   (S)-3-Hydroxydecanoyl-CoA + Nicotinamide adenine dinucleotide => 3-Oxodecanoyl-CoA + H+ + Nicotinamide adenine dinucleotide - reduced  (cytosol)
   Genes: WP_052010548.1

32. Acetyl-CoA C-acyltransferase (decanoyl-CoA) (r), EC 2.3.1.9
   3-Oxododecanoyl-CoA + Coenzyme A => Acetyl-CoA + Decanoyl-CoA (n-C10:0CoA)  (cytosol)
   Genes: WP_038322159.1 or WP_038324076.1

33. Acetyl-CoA C-acyltransferase (dodecanoyl-CoA) (r), EC 2.3.1.9
   Acetyl-CoA + Dodecanoyl-CoA (n-C12:0CoA) <=> 3-Oxotetradecanoyl-CoA + Coenzyme A  (cytosol)
   Genes: WP_038322159.1 or WP_038324076.1

34. 3-hydroxyacyl-CoA dehydrogenase (3-oxotetradecanoyl-CoA), EC 1.1.1.35
   3-Oxotetradecanoyl-CoA + H+ + Nicotinamide adenine dinucleotide - reduced <=> (S)-3-Hydroxytetradecanoyl-CoA + Nicotinamide adenine dinucleotide  (cytosol)
   Genes: WP_038322265.1 or WP_038324083.1

35. 3-hydroxyacyl-CoA dehydrogenase (3-oxotetradecanoyl-CoA), EC 1.1.1.35
   (S)-3-Hydroxytetradecanoyl-CoA + Nicotinamide adenine dinucleotide => 3-Oxotetradecanoyl-CoA + H+ + Nicotinamide adenine dinucleotide - reduced  (cytosol)
   Genes: WP_052010548.1

36. Acetyl-CoA C-acyltransferase (tetradecanoyl-CoA) (r), EC 2.3.1.9
   Acetyl-CoA + Tetradecanoyl-CoA (n-C14:0CoA) <=> 3-Oxohexadecanoyl-CoA + Coenzyme A  (cytosol)
   Genes: WP_038322159.1 or WP_038324076.1

37. 3-hydroxyacyl-CoA dehydrogenase (3-oxohexadecanoyl-CoA), EC 1.1.1.35
   3-Oxohexadecanoyl-CoA + H+ + Nicotinamide adenine dinucleotide - reduced <=> (S)-3-Hydroxyhexadecanoyl-CoA + Nicotinamide adenine dinucleotide  (cytosol)
   Genes: WP_038322265.1 or WP_038324083.1

38. 3-hydroxyacyl-CoA dehydrogenase (3-oxohexadecanoyl-CoA), EC 1.1.1.35
   (S)-3-Hydroxyhexadecanoyl-CoA + Nicotinamide adenine dinucleotide => 3-Oxohexadecanoyl-CoA + H+ + Nicotinamide adenine dinucleotide - reduced  (cytosol)
   Genes: WP_052010548.1

39. Acetyl-CoA acyltransferase (hexadecanoyl-CoA), (r)
   3-Oxooctadecanoyl-CoA + Coenzyme A <=> Acetyl-CoA + Palmitoyl-CoA (n-C16:0CoA)  (cytosol)
   Genes: WP_038322159.1 or WP_038324076.1

40. Acetyl-CoA carboxylase, EC 6.4.1.2
   Acetyl-CoA + ATP + Bicarbonate => ADP + H+ + Malonyl-CoA + Phosphate  (cytosol)
   Genes: WP_038322294.1 and WP_038322295.1 and WP_038322297.1 and WP_081928147.1

41. Malonyl-CoA-ACP transacylase, EC 2.3.1.86
   Acyl carrier protein + Malonyl-CoA <=> Coenzyme A + Malonyl-[acyl-carrier protein]  (cytosol)
   Genes: WP_038322301.1 or (WP_038322301.1 and WP_038325944.1)

42. Beta-ketoacyl-ACP synthase, EC 2.3.1.86
   Acetyl-ACP + H+ + Malonyl-[acyl-carrier protein] => Acyl carrier protein + Acetoacetyl-ACP + CO2  (cytosol)
   Genes: WP_038322298.1 or WP_038322303.1

43. Acetyl-CoA ACP transacylase, EC 2.3.1.86
   Acyl carrier protein + Acetyl-CoA <=> Acetyl-ACP + Coenzyme A  (cytosol)
   Genes: WP_038322298.1 or WP_038322303.1 or (WP_038322303.1 and WP_038325944.1)

44. Beta-ketoacyl-ACP synthase (2), EC 2.3.1.180
   Acetyl-CoA + H+ + Malonyl-[acyl-carrier protein] => Acetoacetyl-ACP + CO2 + Coenzyme A  (cytosol)
   Genes: WP_038322298.1 or WP_038322303.1

45. Malonyl-ACP decarboxylase, EC 4.1.1.87
   H+ + Malonyl-[acyl-carrier protein] => Acetyl-ACP + CO2  (cytosol)
   Genes: WP_038322298.1 or WP_038322303.1

46. 3-hydroxyacyl-CoA dehydrogenase (3-oxododecanoyl-CoA), EC 1.1.1.35
   3-Oxododecanoyl-CoA + H+ + Nicotinamide adenine dinucleotide - reduced <=> (S)-3-Hydroxydodecanoyl-CoA + Nicotinamide adenine dinucleotide  (cytosol)
   Genes: WP_038322265.1 or WP_038324083.1

47. 3-hydroxyacyl-CoA dehydrogenase (3-oxododecanoyl-CoA), EC 1.1.1.35
   (S)-3-Hydroxydodecanoyl-CoA + Nicotinamide adenine dinucleotide => 3-Oxododecanoyl-CoA + H+ + Nicotinamide adenine dinucleotide - reduced  (cytosol)
   Genes: WP_052010548.1

48. 3-hydroxyacyl-CoA dehydrogenase (3-oxooctadecanoyl-CoA), peroxisomal, EC 1.1.1.35
   3-Oxooctadecanoyl-CoA + H+ + Nicotinamide adenine dinucleotide - reduced <=> (S)-3-Hydroxyoctadecanoyl-CoA + Nicotinamide adenine dinucleotide  (cytosol)
   Genes: WP_038322265.1 or WP_038324083.1

49. 3-hydroxyacyl-CoA dehydrogenase (3-oxooctadecanoyl-CoA), EC 1.1.1.35
   (S)-3-Hydroxyoctadecanoyl-CoA + Nicotinamide adenine dinucleotide => 3-Oxooctadecanoyl-CoA + H+ + Nicotinamide adenine dinucleotide - reduced  (cytosol)
   Genes: WP_052010548.1

Genes: WP_038322159.1, WP_038324076.1, WP_038325664.1, WP_038322294.1, WP_038322295.1, WP_038322297.1, WP_081928147.1, WP_038324084.1, WP_038322298.1, WP_038322303.1, WP_038325944.1, WP_038324077.1, WP_052010548.1, WP_038322265.1, WP_038324083.1, WP_038322301.1

Subsystem: Membrane Lipid Metabolism